# Glycolysis / Gluconeogenesis - Candidatus Ruthia endofausta
KEGG pathway reo00010
Organism: Candidatus Ruthia endofausta (Prokaryotes > Bacteria > other Gammaproteobacteria > Ruthturnera)
The steps and any description are KEGG's general ones. This genome's genes are matched to them by orthology.
Class: Metabolism > Carbohydrate metabolism

Glycolysis, core module involving three-carbon compounds (module M00002, complete in this genome)
1) Glycerone phosphate <=> D-Glyceraldehyde 3-phosphate. D-Glyceraldehyde 3-phosphate <=> Glycerone phosphate (R01015, EC 5.3.1.1). Catalysed by triosephosphate isomerase (TIM): HUE58_05625.
2) D-Glyceraldehyde 3-phosphate <=> 3-Phospho-D-glyceroyl phosphate. D-Glyceraldehyde 3-phosphate + Orthophosphate + NAD+ <=> 3-Phospho-D-glyceroyl phosphate + NADH + H+ (R01061, EC 1.2.1.12). Catalysed by glyceraldehyde 3-phosphate dehydrogenase (phosphorylating): gap (HUE58_06065).
3) 3-Phospho-D-glyceroyl phosphate <=> 3-Phospho-D-glycerate. ATP + 3-Phospho-D-glycerate <=> ADP + 3-Phospho-D-glyceroyl phosphate (R01512, EC 2.7.2.3). Catalysed by phosphoglycerate kinase: HUE58_06075.
4) 3-Phospho-D-glycerate <=> 2-Phospho-D-glycerate. 2-Phospho-D-glycerate <=> 3-Phospho-D-glycerate (R01518, EC 5.4.2.12). Catalysed by 2,3-bisphosphoglycerate-independent phosphoglycerate mutase: HUE58_05565.
5) 2-Phospho-D-glycerate <=> Phosphoenolpyruvate. 2-Phospho-D-glycerate <=> Phosphoenolpyruvate + H2O (R00658, EC 4.2.1.11). Catalysed by enolase 1/2/3: eno (HUE58_01250).
6) Phosphoenolpyruvate => Pyruvate. ATP + Pyruvate <=> ADP + Phosphoenolpyruvate (R00200, EC 2.7.1.40). Catalysed by pyruvate kinase: pyk (HUE58_06080).

Pyruvate oxidation, pyruvate => acetyl-CoA (module M00307, complete in this genome)
1) Pyruvate + Thiamin diphosphate => 2-(alpha-Hydroxyethyl)thiamine diphosphate. Pyruvate + Thiamin diphosphate <=> 2-(alpha-Hydroxyethyl)thiamine diphosphate + CO2 (R00014, EC 1.2.4.1). Catalysed by pyruvate dehydrogenase E1 component: aceE (HUE58_01875).
2) 2-(alpha-Hydroxyethyl)thiamine diphosphate + Enzyme N6-(lipoyl)lysine <=> [Dihydrolipoyllysine-residue acetyltransferase] S-acetyldihydrolipoyllysine + Thiamin diphosphate (R03270, EC 1.2.4.1). Catalysed by pyruvate dehydrogenase E1 component: aceE.
3) [Dihydrolipoyllysine-residue acetyltransferase] S-acetyldihydrolipoyllysine <=> Acetyl-CoA + Enzyme N6-(dihydrolipoyl)lysine. Acetyl-CoA + Enzyme N6-(dihydrolipoyl)lysine <=> CoA + [Dihydrolipoyllysine-residue acetyltransferase] S-acetyldihydrolipoyllysine (R02569, EC 2.3.1.12). Catalysed by pyruvate dehydrogenase E2 component (dihydrolipoyllysine-residue acetyltransferase): HUE58_04825.
- Alternative to steps 1-3: Pyruvate => Acetyl-CoA. Pyruvate + CoA + NAD+ <=> Acetyl-CoA + CO2 + NADH + H+ (R00209, EC 1.2.1.104). Catalysed by pyruvate dehydrogenase E1 component: aceE; dihydrolipoyl dehydrogenase: lpdA (HUE58_04830); pyruvate dehydrogenase E2 component (dihydrolipoyllysine-residue acetyltransferase): HUE58_04825.
4) Enzyme N6-(dihydrolipoyl)lysine <=> Enzyme N6-(lipoyl)lysine. Enzyme N6-(dihydrolipoyl)lysine + NAD+ <=> Enzyme N6-(lipoyl)lysine + NADH + H+ (R07618, EC 1.8.1.4). Catalysed by dihydrolipoyl dehydrogenase: lpdA.

Glycolysis (Embden-Meyerhof pathway), glucose => pyruvate (module M00001, partly present)
1) alpha-D-Glucose => alpha-D-Glucose 6-phosphate. Reaction R01786 or R02189 or R09085. No gene is listed for this step.
2) alpha-D-Glucose 6-phosphate <=> D-Fructose 6-phosphate (R13199, EC 5.3.1.9). Catalysed by glucose-6-phosphate isomerase: HUE58_04510.
3) D-Fructose 6-phosphate => D-Fructose 1,6-bisphosphate. ATP + D-Fructose 6-phosphate <=> ADP + D-Fructose 1,6-bisphosphate (R00756, EC 2.7.1.11). Catalysed by ATP-dependent phosphofructokinase / diphosphate-dependent phosphofructokinase: HUE58_06230.
4) D-Fructose 1,6-bisphosphate <=> Glycerone phosphate + D-Glyceraldehyde 3-phosphate (R01068, EC 4.1.2.13). Catalysed by fructose-bisphosphate aldolase, class II: HUE58_06085.
5) Glycerone phosphate <=> D-Glyceraldehyde 3-phosphate. Reaction R01015 (HUE58_05625), as in step 1 of module M00002.
6) D-Glyceraldehyde 3-phosphate <=> 3-Phospho-D-glyceroyl phosphate. Reaction R01061 (gap), as in step 2 of module M00002.
7) 3-Phospho-D-glyceroyl phosphate <=> 3-Phospho-D-glycerate. Reaction R01512 (HUE58_06075), as in step 3 of module M00002.
8) 3-Phospho-D-glycerate <=> 2-Phospho-D-glycerate. Reaction R01518 (HUE58_05565), as in step 4 of module M00002.
9) 2-Phospho-D-glycerate <=> Phosphoenolpyruvate. Reaction R00658 (eno), as in step 5 of module M00002.
10) Phosphoenolpyruvate => Pyruvate. Reaction R00200 (pyk), as in step 6 of module M00002.

Further reactions
- alpha-D-Glucose 6-phosphate <=> beta-D-Glucose 6-phosphate (R02739, EC 5.3.1.9). Catalysed by glucose-6-phosphate isomerase: HUE58_04510.
- alpha-D-Glucose 6-phosphate <=> beta-D-Fructose 6-phosphate (R02740, EC 5.3.1.9). Catalysed by glucose-6-phosphate isomerase: HUE58_04510.
- D-Fructose 6-phosphate <=> D-Fructose 1,6-bisphosphate. Diphosphate + D-Fructose 6-phosphate <=> Orthophosphate + D-Fructose 1,6-bisphosphate (R00764, EC 2.7.1.90). Catalysed by ATP-dependent phosphofructokinase / diphosphate-dependent phosphofructokinase: HUE58_06230.
- Acetate => Acetyl-CoA. ATP + Acetate + CoA <=> AMP + Diphosphate + Acetyl-CoA (R00235, EC 6.2.1.1). Catalysed by acetyl-CoA synthetase: acs (HUE58_01560).
- D-Glucose 1-phosphate <=> alpha-D-Glucose 6-phosphate (R00959, EC 5.4.2.2). Catalysed by phosphomannomutase / phosphoglucomutase: HUE58_01865.

Modules complete in this genome
- Glycolysis, core module involving three-carbon compounds (M00002)
- Pyruvate oxidation, pyruvate => acetyl-CoA (M00307)
